Organism: Spiribacter vilamensis. Proteins placed by automatic annotation (unreviewed entries).

Sub-pathway: 2-oxobutanoate from L-threonine
Step 1 of 1: threonine ammonia-lyase (EC 4.3.1.19). Genes: ilvA (EV698_1932, A0A4Q8D2T6)
  L-threonine = 2-oxobutanoate + NH4(+) [RHEA:22108]

Sub-pathway: L-isoleucine from 2-oxobutanoate
Step 1 of 4: acetolactate synthase (EC 2.2.1.6). Genes: EV698_0247 (A0A4Q8CYF6), EV698_1258 (A0A4Q8D123)
  2 pyruvate + H(+) = (2S)-2-acetolactate + CO2 [RHEA:25249]
Step 2 of 4: ketol-acid reductoisomerase (NADP(+)) (EC 1.1.1.86); ketol-acid reductoisomerase [NAD(P)(+)] (EC 1.1.1.383). Genes: ilvC (EV698_1257, A0A4Q8D0U0)
  (2R)-2,3-dihydroxy-3-methylbutanoate + NADP(+) = (2S)-2-acetolactate + NADPH + H(+) [RHEA:22068]
  (2R,3R)-2,3-dihydroxy-3-methylpentanoate + NADP(+) = (S)-2-ethyl-2-hydroxy-3-oxobutanoate + NADPH + H(+) [RHEA:13493]
Step 3 of 4: dihydroxy-acid dehydratase (EC 4.2.1.9). Genes: ilvD (EV698_1511, A0A4Q8D1S7)
  (2R)-2,3-dihydroxy-3-methylbutanoate = 3-methyl-2-oxobutanoate + H2O [RHEA:24809]
  (2R,3R)-2,3-dihydroxy-3-methylpentanoate = (S)-3-methyl-2-oxopentanoate + H2O [RHEA:27694]
Step 4 of 4: branched-chain-amino-acid transaminase (EC 2.6.1.42). Genes: ilvE (EV698_1704, A0A4Q8D258)
  L-leucine + 2-oxoglutarate = 4-methyl-2-oxopentanoate + L-glutamate [RHEA:18321]
  L-valine + 2-oxoglutarate = 3-methyl-2-oxobutanoate + L-glutamate [RHEA:24813]
  L-isoleucine + 2-oxoglutarate = (S)-3-methyl-2-oxopentanoate + L-glutamate [RHEA:24801]

Pathway: L-isoleucine biosynthesis (amino-acid biosynthesis) in Spiribacter vilamensis.
